Integrated stress response (ISR) signaling pathway - Phytobacter diazotrophicus
KEGG pathway pdz04156
Organism: Phytobacter diazotrophicus (Prokaryotes > Bacteria > Enterobacteria > Phytobacter)
The steps and any description are KEGG's general ones. This genome's genes are matched to them by orthology.
Class: Cellular Processes > Cell growth and death

## Genes
HHA33_00205: molecular chaperone HtpG [K04079]
htpG (HHA33_21835): molecular chaperone HtpG [K04079]
HHA33_05245: tRNA-Met [K14230]
HHA33_05830: tRNA-Ile [K14230]
HHA33_07235: tRNA-Met [K14230]
HHA33_20320: tRNA-Met [K14230]
HHA33_20340: tRNA-Met [K14230]
dnaK (HHA33_24250): molecular chaperone DnaK [K04043]
groL (HHA33_00105): chaperonin GroEL [K04077; EC 5.6.1.7]
HHA33_16390: gamma-glutamylcyclotransferase [K07232; EC 4.3.2.7]
